EMBL GEMs Granulicella tundricola MP5ACTX9, a genome-scale metabolic model of Granulicella tundricola MP5ACTX9: subsystems with one or two reactions
The model file names no subsystems; reactions are grouped by the subsystem or pathway that their identifiers have in BiGG, VMH, KEGG or MetaCyc, so a group may be only a fragment of its pathway.

- CoA + 3-Oxoadipyl-CoA → Acetyl-CoA + Succinyl-CoA in the cytosol. 3-oxoadipyl-CoA thiolase (EC 2.3.1.174), encoded by WP_013579407.1.
Subsystem: Benzoate degradation

- 4-Aminobutanal + H2O + NADP+ → 4-Aminobutanoate + 2 H+ + NADPH in the cytosol. 4-Aminobutyraldehyde:NAD+ oxidoreductase (EC 1.2.1.3), encoded by WP_013581117.1.
Subsystem: Urea cycle and metabolism of amino groups

- 5-Carboxymethyl-2-hydroxymuconate → 5-Carboxy-2-oxohept-3-enedioate in the cytosol. 5 carboxymethyl 2 hydroxymuconate delta isomerase (EC 5.3.3.10), no gene assigned.
- 2-Hydroxyhepta-2-4-dienedioate ⇌ 2-Oxohept-3-ene-1,7-dioate in the cytosol. 2-hydroxyhepta-2,4-diene-1,7-dioate isomerase, encoded by WP_013578544.1 or WP_013582147.1.
Subsystem: Tyrosine metabolism

- N-Acetyl-D-glucosamine 6-phosphate ⇌ N-Acetyl-D-glucosamine 1-phosphate in the cytosol. Phosphoacetylglucosamine mutase (EC 5.4.2.3), encoded by WP_013581384.1.
Subsystem: Aminosugars metabolism

- (S)-2-Acetolactate + H+ → CO2 + R Acetoin in the cytosol. Acetolactate decarboxylase (EC 4.1.1.5), no gene assigned.
Subsystem: Carbohydrate Metabolism

- ATP + CoA + Propionate (n-C3:0) → AMP + Propanoyl-CoA + Diphosphate in the cytosol. Acetyl-CoA synthase (propionate) (EC 6.2.1.17), no gene assigned.
- CoA + NAD+ + (S)-Methylmalonate semialdehyde → CO2 + NADH + Propanoyl-CoA in the cytosol. (S)-Methylmalonate semialdehyde:NAD+ oxidoreductase (CoA-propanoylating) (EC 1.2.1.27), encoded by WP_013578656.1.
Subsystem: Propanoate metabolism

- 5-amino-1-(5-phospho-D-ribosyl)imidazole + 2 H+ → 4-Amino-5-hydroxymethyl-2-methylpyrimidine + Glycolaldehyde + Phosphate in the cytosol. 4 amino 5 hydroxymethyl 2 methylpyrimidine synthetase, encoded by WP_013579638.1.
Subsystem: Thiamine metabolism

- 5-amino-1-(5-phospho-D-ribosyl)imidazole + H2O → 4-Amino-5-hydroxymethyl-2-methylpyrimidine + Glycolaldehyde + 0.5 O2 + Phosphate in the cytosol. 4 amino 5 hydroxymethyl 2 methylpyrimidine synthetase, encoded by WP_013579638.1.
Subsystem: Coenzymes and prosthetic groups

- 5-amino-1-(5-phospho-D-ribosyl)imidazole + ATP + CO2 + H2O → 5-amino-1-(5-phospho-D-ribosyl)imidazole-4-carboxylate + ADP + 2 H+ + Phosphate in the cytosol. Phosphoribosylaminoimidazole carboxylase  ATP dependent, encoded by WP_013578447.1 and WP_013578448.1.
Subsystem: Purine metabolism (De novo)

- D-Glyceraldehyde + H+ + NADPH → Glycerol + NADP+ in the cytosol. Alcohol dehydrogenase  glycerol  NADP (EC 1.1.1.72), encoded by WP_013578521.1 or WP_013579485.1 or WP_013581597.1.
- D-Glyceraldehyde + H2O + NAD+ → (R)-Glycerate + 2 H+ + NADH in the cytosol. D-Glyceraldehyde dehydrogenase (EC 1.2.1.3), encoded by WP_013581117.1.
Subsystem: Glycerolipid metabolism

- Hydrogen peroxide + Methanol → Formaldehyde + 2 H2O in the cytosol. Peroxidase (multiple substrates) (EC 1.11.1.7), encoded by WP_013572744.1.
- Formaldehyde + H2O + NAD+ → Formate + 2 H+ + NADH in the cytosol. Aldehyde dehydrogenase  formaldehyde  NAD (EC 1.2.1.46), encoded by WP_013581379.1.
Subsystem: Redox Metabolism

- 199 H2O + Amylose (n=300 repeat units, alpha-1,4-glc) → 100 D-Glucose + 100 Maltose in the extracellular space. Amylose hydrolysis by alpha-1,4-amylase, encoded by WP_013578616.1.
Subsystem: Starch metabolism

- Beta-Alanine + Pyruvate ⇌ L-Alanine + Malonate semialdehyde in the cytosol. B alanine pyruvate aminotransferase (EC 2.6.1.18), no gene assigned.
Subsystem: beta-Alanine metabolism

- Ornithine [cytosol] + L-Arginine [extracellular space] ⇌ L-Arginine [cytosol] + Ornithine [extracellular space]. Arginine/ornithine antiporter, encoded by WP_013581857.1.
Subsystem: ARG transport

- Betaine aldehyde + H2O + NAD+ → Glycine betaine + 2 H+ + NADH in the cytosol. Betaine-aldehyde dehydrogenase (EC 1.2.1.8), encoded by WP_013572933.1.
- Glycine + H+ + Lipoylprotein → CO2 + S Aminomethyldihydrolipoylprotein in the cytosol. Glycine-cleavage complex (EC 1.4.4.2), encoded by (WP_013581420.1 and WP_013581423.1) or (WP_013581004.1 and WP_013581419.1 and WP_013581420.1 and WP_013581423.1).
Subsystem: Glycine, serine and threonine metabolism

- Betaine aldehyde + H2O + NADP+ → Glycine betaine + 2 H+ + NADPH in the cytosol. Betaine-aldehyde dehydrogenase (EC 1.2.1.8), encoded by WP_013572933.1.
- H2O + Choline sulfate → Choline + H+ + Sulfate in the cytosol. CHOLINE-SULFATASE-RXN (EC 3.1.6.6), encoded by WP_013578552.1.
Subsystem: Alternate Carbon and Nitrogen source, Amines and Polyamines Metabolism

- H2O + Cellobiose → 2 D-Glucose in the cytosol. Beta-glucosidase (EC 3.2.1.74), encoded by WP_013580193.1 or WP_013582231.1.
- H2O + Maltose → 2 D-Glucose in the cytosol. Alpha glucosidase (EC 3.2.1.20), encoded by WP_013578604.1 or WP_013578858.1 or WP_013579590.1.
Subsystem: Starch and sucrose metabolism

- ATP [cytosol] + H2O [cytosol] + Choline sulfate [periplasm] → ADP [cytosol] + H+ [cytosol] + Phosphate [cytosol] + Choline sulfate [cytosol]. Choline sulfate ABC transporter, no gene assigned.
Subsystem: Transport, ABC system

- 2-Dehydro-3-deoxy-D-gluconate [extracellular space] + H+ [extracellular space] ⇌ 2-Dehydro-3-deoxy-D-gluconate [cytosol] + H+ [cytosol]. 2-dehydro-3-deoxy-D-gluconate transport via proton symport, reversible, no gene assigned.
- H+ [extracellular space] + D-Sorbitol [extracellular space] → H+ [cytosol] + D-Sorbitol [cytosol]. D sorbitol transport in via proton symport, no gene assigned.
Subsystem: Secondary transporters

- Dihydroneopterin → Glycolaldehyde + 2 Amino 4 hydroxy 6 hydroxymethyl 7 8 dihydropteridine in the cytosol. Dihydroneopterin aldolase, encoded by WP_013582025.1.
Subsystem: Folate biosynthesis

- H+ + NADH + 6,7-Dihydrobiopterin → NAD+ + Tetrahydrobiopterin in the cytosol. 6,7-dihydropteridine reductase (EC 1.5.1.34), encoded by WP_013579447.1.
Subsystem: Tetrahydrobiopterin

- 5,6-dihydrouracil + NADP+ ⇌ H+ + NADPH + Uracil in the cytosol. Dihydrouracil dehydrogenase (NADP) (EC 1.3.1.2), encoded by WP_013578665.1.
Subsystem: Pyrimidine catabolism

- ATP + CoA + Hexadecanoate (n-C16:0) → AMP + Palmitoyl-CoA (n-C16:0CoA) + Diphosphate in the cytosol. Fatty acid  CoA ligase  hexadecanoate (EC 6.2.1.3), encoded by WP_013572749.1 or WP_013580261.1 or WP_083808528.1.
- ATP + CoA + Hexadecenoate (n-C16:1) → AMP + Hexadecenoyl-CoA (n-C16:1CoA) + Diphosphate in the cytosol. Fatty acid  CoA ligase  hexadecenoate, encoded by WP_013572749.1.
Subsystem: Fatty acid activation

- H+ + NADP+ + 2 Reduced ferredoxin ⇌ NADPH + 2 Oxidized ferredoxin in the cytosol. Ferredoxin---NADP+ reductase (EC 1.18.1.2), no gene assigned.
Subsystem: Photosynthesis

- Alpha-D-Galactose 1-phosphate + H+ + UTP ⇌ Diphosphate + UDPgalactose in the cytosol. Galactose 1 phosphate uridylyltransferase (EC 2.7.7.64), encoded by WP_013581544.1.
Subsystem: Galactose metabolism

- 5,6,7,8-Tetrahydrofolate + S Aminomethyldihydrolipoylprotein → 5,10-Methylenetetrahydrofolate + Ammonium + Dihydrolipolprotein in the cytosol. Glycine cleavage complex (EC 2.1.2.10), encoded by WP_013581418.1.
Subsystem: One carbon pool by folate

- 3 H2O + Beta-1,3/1,4-glucan (Barley, n=4, Glc beta1->3,4 Glc) → 4 D-Glucose in the cytosol. Glucan hydrolysis by beta-1,4- and beta-1,3 glucosidase, encoded by WP_013572753.1 or WP_013580193.1 or WP_013582231.1.
- 5 H2O + Beta-1,3/1,4-glucan (Barley, n=6, Glc beta1->3,4 Glc) → 6 D-Glucose in the cytosol. Glucan hydrolysis by beta-1,4- and beta-1,3 glucosidase, encoded by WP_013572753.1 or WP_013580193.1 or WP_013582231.1.
Subsystem: Glucan Metabolism

- 1124 H2O + Glycogen (n=1500 repeat units) (glc alpha 1,4/6 glc) → 750 D-Glucose + 375 Maltose in the extracellular space. Glycogen hydrolysis by samylases, encoded by WP_013578616.1.
Subsystem: Glycogen Metabolism

- 2 Reduced glutathione + Hydrogen peroxide → Oxidized glutathione + 2 H2O in the cytosol. Glutathione peridoxase (EC 1.11.1.9), encoded by WP_013579373.1 or WP_013580664.1 or WP_013580713.1.
- ATP + 2 H2O + 5-Oxoproline → ADP + L-Glutamate + H+ + Phosphate in the cytosol. 5-Oxoproline amidohydrolase (ATP-hydrolysing) (ir) (EC 3.5.2.9), no gene assigned.
Subsystem: Glutathione metabolism

- Isocitrate + NAD+ ⇌ 2-Oxoglutarate + CO2 + NADH in the cytosol. Isocitrate dehydrogenase (NAD) (EC 1.1.1.41), encoded by WP_013581322.1.
Subsystem: Citrate cycle (TCA cycle)

- H2O + Laminaribiose → 2 D-Glucose in the cytosol. Laminaribiase, encoded by WP_013580193.1 or WP_013582231.1.
- 14 H2O + Laminarin (n=30 repeat units, beta -1,3 glc) → 15 Laminaribiose in the extracellular space. Laminarinase (extracellular), encoded by WP_013572753.1.
Subsystem: Laminarine Metabolism

- 2-C-methyl-D-erythritol 2,4-cyclodiphosphate + NADPH → 1-hydroxy-2-methyl-2-(E)-butenyl 4-diphosphate + H2O + NADP+ in the cytosol. 2C-methyl-D-erythritol 2,4 cyclodiphosphate dehydratase, encoded by WP_013580115.1.
Subsystem: Terpenoid backbone biosynthesis

- CoA + NAD+ + Propanal ⇌ H+ + NADH + Propanoyl-CoA in the cytosol. Methylmalonate-semialdehyde dehydrogenase (propanol) (EC 1.2.1.87), encoded by WP_013578656.1.
Subsystem: 1 2 Propanediol Catabolism

- CoA + Malonate semialdehyde + NAD+ → Acetyl-CoA + CO2 + NADH in the cytosol. Methylmalonate-semialdehyde dehydrogenase (malonic semialdehyde) (EC 1.2.1.27), encoded by WP_013578656.1.
Subsystem: Inositol Metabolism

- Maltoheptaose → Maltooligosyltrehalose in the cytosol. MOTS, encoded by WP_013581219.1.
- H2O + Maltooligosyltrehalose → Maltopentaose + Trehalose in the cytosol. MOTH, encoded by WP_013581218.1.
Subsystem: Sugar Metabolism

- ATP + Deamino-NAD+ + L-Glutamine + H2O → AMP + L-Glutamate + H+ + NAD+ + Diphosphate in the cytosol. Nicotinate-mononucleotide adenylyltransferase (EC 6.3.5.1), encoded by WP_013580097.1.
- Phosphate + N Ribosylnicotinamide C11H15N2O5 ⇌ H+ + Nicotinamide + Alpha-D-Ribose 1-phosphate in the cytosol. Purine nucleoside phosphorylase (EC 2.4.2.1), encoded by WP_013579446.1.
Subsystem: NAD Metabolism

- H+ + Ammonia ⇌ Ammonium in the cytosol. Ammomnium proton dissociation, spontaneous (no gene).
Subsystem: Other

- ATP + H2O → ADP + H+ + Phosphate in the cytosol. Nucleoside-triphosphatase (ATP) (EC 3.6.4.9), encoded by WP_013579348.1 or WP_013581021.1 or WP_013581987.1.
- ATP + H2O → ADP + H+ + Phosphate in the cytosol. ATP maintenance requirement (EC 3.6.1.15, 3.6.1.3, 3.6.1.5), spontaneous (no gene).
Subsystem: Biomass and maintenance functions

- H+ + Oxalate → CO2 + Formate in the cytosol. Oxalate decarboxylase (EC 4.1.1.2), encoded by WP_013573081.1 or WP_013581465.1.
Subsystem: Photorespiration/Glyoxylate Degredation

- H+ + Pyruvate + Lipoamide → CO2 + S-Acetyldihydrolipoamide in the cytosol. Pyruvate dehydrogenase (lipoamide) (EC 1.2.4.1), encoded by WP_013579732.1.
- CoA + S-Acetyldihydrolipoamide ⇌ Acetyl-CoA + Dihydrolipoamide in the cytosol. Pyruvate dehydrogenase (dihydrolipoamide) reversible (EC 2.3.1.12), no gene assigned.
Subsystem: Gluconeogenesis

- O2 + L-Phenylalanine + Tetrahydrobiopterin → H2O + L-Tyrosine + 6,7-Dihydrobiopterin in the cytosol. L-Phenylalanine,tetrahydrobiopterin:oxygen oxidoreductase (4-hydroxylating) Phenylalanine, tyrosine and tryptophan biosynthesis EC:1.14.16.1, encoded by WP_013580460.1.
Subsystem: Homogentisate Pathway

- H2O + Phosphatidylethanolamine (dihexadecanoyl, n-C16:0) → 2-Acyl-sn-glycero-3-phosphoethanolamine (n-C16:0) + H+ + Hexadecanoate (n-C16:0) in the cytosol. PLIPA1E160 (EC 3.1.1.32), no gene assigned.
- H2O + Phosphatidylethanolamine (dioctadecanoyl, n-C18:0) → 2-Acyl-sn-glycero-3-phosphoethanolamine (n-C18:0) + H+ + Octadecanoate (n-C18:0) in the cytosol. PLIPA1E180 (EC 3.1.1.32), no gene assigned.
Subsystem: Fatty Acid Metabolism

- ATP + Diphosphate → ADP + Inorganic triphosphate in the cytosol. Polyphosphate kinase, encoded by WP_013580499.1 or WP_013580873.1.
- ATP + Phosphate → ADP + Diphosphate in the cytosol. Polyphosphate kinase, encoded by WP_013580873.1.
Subsystem: Respiration

- D-4'-Phosphopantothenate + ATP + L-Cysteine → N-((R)-4-Phosphopantothenoyl)-L-cysteine + AMP + H+ + Diphosphate in the cytosol. 4'-Phosphopantothenate:L-cysteine ligase (EC 6.3.2.5), encoded by WP_013578565.1.
Subsystem: CoA Biosynthesis

- 2 Hydrogen peroxide + Pyridoxamine → 2 H2O + Ammonium + 0.5 O2 + Pyridoxal in the cytosol. Pyridoxal oxidase (EC 1.4.3.5), encoded by WP_013580849.1.
Subsystem: Pyridoxine Metabolism

- H2O + Raffinose → D-Fructose + Melibiose in the cytosol. Raffinose hydrolyzing enzyme (EC 3.2.1.26), encoded by WP_013580397.1.
Subsystem: Raffinose Metabolism

- H2O + Raffinose → D-Fructose + Melibiose in the periplasm. Raffinose hydrolase (EC 3.2.1.26), encoded by WP_013580397.1.
Subsystem: Alternate Carbon source

- H+ [extracellular space] + L-Rhamnose [extracellular space] → H+ [cytosol] + L-Rhamnose [cytosol]. L-rhamnose transport via proton symport, encoded by WP_013579017.1.
- NAD+ + D-Sorbitol → D-Fructose + H+ + NADH in the cytosol. D sorbitol dehydrogenase  D fructose producing (EC 1.1.1.15), encoded by WP_013579969.1.
Subsystem: Fructose and mannose metabolism

- Pyruvate + L-Serine ⇌ L-Alanine + Hydroxypyruvate in the cytosol. Serine-pyruvate aminotransferase (EC 2.6.1.51), encoded by WP_013581679.1.
Subsystem: Alanine, aspartate and glutamate metabolism

- Succinate [cytosol] + Fumarate [extracellular space] ⇌ Fumarate [cytosol] + Succinate [extracellular space]. Succinate:fumarate antiporter, no gene assigned.
Subsystem: FUM transport

- ATP [cytosol] + H2O [cytosol] + Sucrose [extracellular space] → ADP [cytosol] + H+ [cytosol] + Phosphate [cytosol] + Sucrose [cytosol]. Sucrose transport in via ABC transport, no gene assigned.
Subsystem: SUC transport

- 4 H+ + 3 NADPH + Sulfite → 3 H2O + Hydrogen sulfide + 3 NADP+ in the cytosol. Sulfite reductase  NADPH2 (EC 1.8.1.2), encoded by WP_013578532.1.
Subsystem: Phosphate and sulfur

- Hydrogen peroxide + Reduced thioredoxin → 2 H2O + Oxidized thioredoxin in the cytosol. Hydrogen peroxide reductase (thioredoxin) (EC 1.11.1.16), encoded by WP_013579373.1 or (WP_013578636.1 and WP_013580162.1) or (WP_013578636.1 and WP_013581909.1).
Subsystem: Cofactor and Prosthetic Group Metabolism

- 2-Oxoglutarate + L-Tryptophan ⇌ L-Glutamate + Indolepyruvate in the cytosol. Tryptophan transaminase (EC 2.6.1.27), encoded by WP_013580160.1.
Subsystem: Tryptophan metabolism